# RNA processing > RNA surveillance > non-canonical RNA decapping and decay > decapping nuclease (DXO1)

Organism: Brassica rapa
Source: MapMan bin assignment (PLAZA 5.0)

Genes assigned to this bin (2):
- BraA01t00912Z
- BraA03t14147Z

Identifier: 16.4.3.1
Parent bin: RNA processing > RNA surveillance > non-canonical RNA decapping and decay
